A KEGG organism pathway
Organism: Macrococcus equipercicus (Prokaryotes > Bacteria > Bacilli > Macrococcus)
The steps and any description are KEGG's general ones. This genome's genes are matched to them by orthology.

[Reaction sequence 1]
Step 1: Pyruvate + Thiamin diphosphate => 2-(alpha-Hydroxyethyl)thiamine diphosphate. Pyruvate + Thiamin diphosphate <=> 2-(alpha-Hydroxyethyl)thiamine diphosphate + CO2 (R00014, EC 1.2.4.1). Catalysed by pyruvate dehydrogenase E1 component subunit alpha: pdhA (KFV11_03990); pyruvate dehydrogenase E1 component subunit beta: KFV11_03995.
Step 2: 2-(alpha-Hydroxyethyl)thiamine diphosphate + Enzyme N6-(lipoyl)lysine <=> [Dihydrolipoyllysine-residue acetyltransferase] S-acetyldihydrolipoyllysine + Thiamin diphosphate (R03270, EC 1.2.4.1). Catalysed by pyruvate dehydrogenase E1 component subunit alpha: pdhA; pyruvate dehydrogenase E1 component subunit beta: KFV11_03995.
Step 3: [Dihydrolipoyllysine-residue acetyltransferase] S-acetyldihydrolipoyllysine <=> Acetyl-CoA + Enzyme N6-(dihydrolipoyl)lysine. Acetyl-CoA + Enzyme N6-(dihydrolipoyl)lysine <=> CoA + [Dihydrolipoyllysine-residue acetyltransferase] S-acetyldihydrolipoyllysine (R02569, EC 2.3.1.12). Catalysed by pyruvate dehydrogenase E2 component (dihydrolipoyllysine-residue acetyltransferase): KFV11_04000.
* Alternative to steps 1-3: Pyruvate => Acetyl-CoA. Pyruvate + CoA + NAD+ <=> Acetyl-CoA + CO2 + NADH + H+ (R00209, EC 1.2.1.104). Catalysed by pyruvate dehydrogenase E1 component subunit alpha: pdhA; pyruvate dehydrogenase E1 component subunit beta: KFV11_03995; dihydrolipoyl dehydrogenase: lpdA (KFV11_04005), lpdA (KFV11_06410); pyruvate dehydrogenase E2 component (dihydrolipoyllysine-residue acetyltransferase): KFV11_04000. Alternatively: 2 Reduced ferredoxin + Acetyl-CoA + CO2 + 2 H+ <=> 2 Oxidized ferredoxin + Pyruvate + CoA (R01196, EC 1.2.7.11). Catalysed by 2-oxoglutarate/2-oxoacid ferredoxin oxidoreductase subunit alpha: KFV11_05000; 2-oxoglutarate/2-oxoacid ferredoxin oxidoreductase subunit beta: KFV11_05005.
Step 4: Enzyme N6-(dihydrolipoyl)lysine <=> Enzyme N6-(lipoyl)lysine. Enzyme N6-(dihydrolipoyl)lysine + NAD+ <=> Enzyme N6-(lipoyl)lysine + NADH + H+ (R07618, EC 1.8.1.4). Catalysed by dihydrolipoyl dehydrogenase: lpdA.

[Reaction sequence 2]
Step 1: Acetyl-CoA <=> Acetyl phosphate. Acetyl-CoA + Orthophosphate <=> CoA + Acetyl phosphate (R00230, EC 2.3.1.8). Catalysed by phosphate acetyltransferase: pta (KFV11_10555).
Step 2: Acetyl phosphate <=> Acetate. ATP + Acetate <=> ADP + Acetyl phosphate (R00315, EC 2.7.2.1). Catalysed by acetate kinase: KFV11_07815.

[Further reactions]
* Pyruvate <=> Phosphoenolpyruvate. ATP + Pyruvate + Orthophosphate <=> AMP + Phosphoenolpyruvate + Diphosphate (R00206, EC 2.7.9.1). Catalysed by pyruvate, orthophosphate dikinase: ppdK (KFV11_01655).
* Phosphoenolpyruvate => Pyruvate. ATP + Pyruvate <=> ADP + Phosphoenolpyruvate (R00200, EC 2.7.1.40). Catalysed by pyruvate kinase: pyk (KFV11_07685).
* Acetyl phosphate => Acetate. Acetyl phosphate + H2O <=> Acetate + Orthophosphate (R00317, EC 3.6.1.7). Catalysed by acylphosphatase: KFV11_05850.
* Acetate <=> Acetyl adenylate. ATP + Acetate <=> Diphosphate + Acetyl adenylate (R00316, EC 6.2.1.1). Catalysed by acetyl-CoA synthetase: acsA (KFV11_07950).
* Acetyl adenylate <=> Acetyl-CoA. Acetyl adenylate + CoA <=> AMP + Acetyl-CoA (R00236, EC 6.2.1.1). Catalysed by acetyl-CoA synthetase: acsA.
* Acetyl-CoA => Acetoacetyl-CoA. 2 Acetyl-CoA <=> CoA + Acetoacetyl-CoA (R00238, EC 2.3.1.9). Catalysed by acetyl-CoA C-acetyltransferase: KFV11_00845, KFV11_10135.
* (S)-Malate <=> Pyruvate. (S)-Malate + NAD+ <=> Pyruvate + CO2 + NADH + H+ (R00214, EC 1.1.1.38). Catalysed by malate dehydrogenase (oxaloacetate-decarboxylating): KFV11_07710.
* Acetyl-CoA => Malonyl-CoA. ATP + Acetyl-CoA + HCO3- <=> ADP + Orthophosphate + Malonyl-CoA (R00742, EC 6.4.1.2). Catalysed by acetyl-CoA carboxylase, biotin carboxylase subunit: KFV11_05765, accC (KFV11_06490); acetyl-CoA carboxylase carboxyl transferase subunit alpha: KFV11_07695; acetyl-CoA carboxylase carboxyl transferase subunit beta: KFV11_07700; acetyl-CoA carboxylase biotin carboxyl carrier protein: KFV11_05760, accB (KFV11_06495).
* Oxaloacetate <=> Phosphoenolpyruvate. ATP + Oxaloacetate <=> ADP + Phosphoenolpyruvate + CO2 (R00341, EC 4.1.1.49). Catalysed by phosphoenolpyruvate carboxykinase (ATP): pckA (KFV11_08315).
* Phosphoenolpyruvate => Pyruvate. Nucleoside triphosphate + Pyruvate <=> NDP + Phosphoenolpyruvate (R02320, EC 2.7.1.40). Catalysed by pyruvate kinase: pyk.
* (S)-Malate <=> Fumarate. (S)-Malate <=> Fumarate + H2O (R01082, EC 4.2.1.2). Catalysed by fumarate hydratase, class II: fumC (KFV11_08865).
* (S)-Malate <=> Oxaloacetate. (S)-Malate + FAD <=> Oxaloacetate + FADH2 (R01257, EC 1.1.5.4). Catalysed by malate dehydrogenase (quinone): KFV11_02360.
* (S)-Lactate <=> Pyruvate. (S)-Lactate + NAD+ <=> Pyruvate + NADH + H+ (R00703, EC 1.1.1.27). Catalysed by L-lactate dehydrogenase: KFV11_00950.
* Ethanol <=> Acetaldehyde. Ethanol + NAD+ <=> Acetaldehyde + NADH + H+ (R00754, EC 1.1.1.1). Catalysed by S-(hydroxymethyl)glutathione dehydrogenase / alcohol dehydrogenase: KFV11_00820.
* (R)-S-Lactoylglutathione => (R)-Lactate. (R)-S-Lactoylglutathione + H2O <=> Glutathione + (R)-Lactate (R01736, EC 3.1.2.6). Catalysed by hydroxyacylglutathione hydrolase: KFV11_06585.

[Compounds on the reference map, across all species]
Pyruvate; Acetyl-CoA; Acetate; Oxaloacetate; Succinate; Formate; Thiamin diphosphate; Phosphoenolpyruvate; Malonyl-CoA; Acetaldehyde; Fumarate; (S)-Malate; (S)-Lactate; Acetyl phosphate; (R)-Lactate; Acetoacetyl-CoA; (S)-Lactaldehyde; Ethanol; Methylglyoxal; (R)-Lactaldehyde; (R)-2-Hydroxybutane-1,2,4-tricarboxylate; (R)-2-Ethylmalate; alpha-Isopropylmalate; Acetylenedicarboxylate; (R)-S-Lactoylglutathione; 2-Hydroxyethylenedicarboxylate; 2-(alpha-Hydroxyethyl)thiamine diphosphate; Acetyl adenylate; 2-Propylmalate; Enzyme N6-(lipoyl)lysine; Enzyme N6-(dihydrolipoyl)lysine; [Dihydrolipoyllysine-residue acetyltransferase] S-acetyldihydrolipoyllysine

The pathway described above: Pyruvate metabolism - Macrococcus equipercicus
KEGG pathway mequ00620
Class: Metabolism > Carbohydrate metabolism

[Modules complete in this genome]
* Phosphate acetyltransferase-acetate kinase pathway, acetyl-CoA => acetate (M00579)
* Pyruvate oxidation, pyruvate => acetyl-CoA (M00307)

[Related pathways]
* Glycolysis / Gluconeogenesis; Citrate cycle (TCA cycle); Fatty acid biosynthesis; Alanine, aspartate and glutamate metabolism; Glycine, serine and threonine metabolism; Valine, leucine and isoleucine biosynthesis; Lysine biosynthesis; Glyoxylate and dicarboxylate metabolism; Propanoate metabolism; Butanoate metabolism; Nicotinate and nicotinamide metabolism
